Rbm39
Organism: Rattus norvegicus (translated from human by orthology)
Evidence: text mining, prediction, high-throughput screens or automatic expansion of pathway diagrams; not curated as such by hand
Identifier: A0A8J8XIU8

Text-mined or predicted regulation:
Cdk2 acts on Rbm39 [NetworKIN; PMID 17570479]
A6HC66 regulates transcription of Rbm39 [HTRIdb, PAZAR, DoRothEA confidence D; PMID 19828020]
Transcription factors without a cited paper, each regulates transcription of Rbm39: A0A0G2K7Q3, A0A8I5ZPH2, A6JIQ4, Atf2, Atf4, Irf2, Kmt2b, Mbd4, Nfatc1, Smad5, Zeb1, Zfp318 [ReMap, DoRothEA confidence D]; A6HJD2, A6K7B1, Cebpb, Ep300, Hnf4g, Irf3, Jun, Jund, Maff, Nr3c1, Nrf1, Nrif1, Ppargc1a, Sin3a, Sp1, Srebf1, Srebf2, Taf1, Tbp, Yy1 [ENCODE-proximal]; A6JMJ5 [ENCODE-proximal, HOCOMOCO, JASPAR, ReMap, DoRothEA confidence C]; E2f4, Egr1, Fos, Foxp1, Gata3, Runx1, Spi1, Tal1, Tfap2c [PAZAR, DoRothEA confidence D]; Ets1 [ENCODE-proximal, HOCOMOCO, PAZAR, ReMap, DoRothEA confidence B]; Foxa1, Hnf4a [ENCODE-proximal, PAZAR, DoRothEA confidence D]; Hmbox1 [ARACNe-GTEx, ReMap, DoRothEA confidence C]